CD79A
Organism: Homo sapiens

Predicted complexes listed under this subunit:
1. CD79A, CBS, SLC25A36 [hu.MAP3]
2. CD79A, CBS, SLC25A36, NKIRAS1 [hu.MAP3]
3. CD79A, CBS, SLC10A7, NKIRAS1, PEX16 [hu.MAP3]